Organism: Corynebacterium tuberculostearicum. Proteins placed by automatic annotation (unreviewed entries).

Sub-pathway: menaquinol from 1,4-dihydroxy-2-naphthoate
Step 1 of 2: 1,4-dihydroxy-2-naphthoate polyprenyltransferase (EC 2.5.1.74). Genes: menA (JDP02_10705, A0A8I1HZ36)
  an all-trans-polyprenyl diphosphate + 1,4-dihydroxy-2-naphthoate + H(+) = a 2-demethylmenaquinol + CO2 + diphosphate [RHEA:26478]
Step 2 of 2: demethylmenaquinone methyltransferase (EC 2.1.1.163). Genes: menG (JDP02_10795, A0A8I1LC78)
  a 2-demethylmenaquinol + S-adenosyl-L-methionine = a menaquinol + S-adenosyl-L-homocysteine + H(+) [RHEA:42640]

Not placed at a step:
Member: o-succinylbenzoate synthase (EC 4.2.1.113). Genes: menC (JDP02_10760, A0A8I1HTT0)
  (1R,6R)-6-hydroxy-2-succinyl-cyclohexa-2,4-diene-1-carboxylate = 2-succinylbenzoate + H2O [RHEA:10196]
Member: 2-succinyl-5-enolpyruvyl-6-hydroxy-3-cyclohexene-1-carboxylic-acid synthase (EC 2.2.1.9). Genes: menD (JDP02_10780, A0A8I1HZ45)
  isochorismate + 2-oxoglutarate + H(+) = 5-enolpyruvoyl-6-hydroxy-2-succinyl-cyclohex-3-ene-1-carboxylate + CO2 [RHEA:25593]
Member: 1,4-dihydroxy-2-naphthoyl-CoA synthase (EC 4.1.3.36). Genes: menB (JDP02_10750, A0A7Y9ZXT6)
  2-succinylbenzoyl-CoA + H(+) = 1,4-dihydroxy-2-naphthoyl-CoA + H2O [RHEA:26562]

Pathway: menaquinone biosynthesis (quinol/quinone metabolism) in Corynebacterium tuberculostearicum.
